# Otud5
Organism: Rattus norvegicus (translated from human by orthology)
Identifier: A0A8I6AAB2

Regulation collected from pathway and interaction resources:
- Csnk2a1 (Casein kinase II subunit alpha) activates Otud5 [PhosphoSite, SIGNOR; PMID 22245969, 30232733, 32071088, 33417762]
- Foxp3 regulates transcription of Otud5 [HTRIdb; PMID 20554955]
- Binding partners, no direction known: Arpc3 [HPRD, SPIKE; PMID 16169070]; Tp53 [HINT, Lit-BM-17; PMID 19615732, 24143256, 25499082]; Ubc [BioGRID, DIP, HINT; PMID 22245969, 12938929, 17991829, 23827681, 28190767, 29576527, 30659753, 34642328, 36114200]